Organism: Abyssalbus ytuae MT3330, genome GCF_022807975.1 (Bacteroidota); 9 of 11 orthologous groups of one pathway present.

- Cdd, Cytidine deaminase (COG0295; EC 3.5.4.5): MQE35_RS04355 (WP_255844855.1, 161 aa)
  (1) cytidine + H2O + H(+) = uridine + NH4(+). (2) 2'-deoxycytidine + H2O + H(+) = 2'-deoxyuridine + NH4(+)
- SsnA, Cytosine deaminase (COG0402; EC 3.5.4.1): MQE35_RS00275 (WP_255843441.1, 456 aa)
  cytosine + H2O + H(+) = uracil + NH4(+)
- Upp, Uracil phosphoribosyltransferase (COG0035; EC 2.4.2.9): MQE35_RS09090 (WP_255846052.1, 219 aa)
  UMP + diphosphate = 5-phospho-alpha-D-ribose 1-diphosphate + uracil
- PyrR, Uracil phosphoribosyltransferase (COG2065; EC 2.4.2.9): MQE35_RS03140 (WP_255844404.1, 167 aa), MQE35_RS16000 (WP_255842526.1, 179 aa)
  UMP + diphosphate = 5-phospho-alpha-D-ribose 1-diphosphate + uracil
- Udk, Uridine kinase (COG0572; EC 2.7.1.48): MQE35_RS14450 (WP_255842179.1, 202 aa)
  (1) uridine + ATP = UMP + ADP + H(+). (2) cytidine + ATP = CMP + ADP + H(+)
- NrdB, Ribonucleotide reductase beta subunit (COG0208; EC 1.17.4.1): MQE35_RS09610 (WP_255841141.1, 326 aa), MQE35_RS12980 (WP_255841866.1, 424 aa)
  a 2'-deoxyribonucleoside 5'-diphosphate + [thioredoxin]-disulfide + H2O = a ribonucleoside 5'-diphosphate + [thioredoxin]-dithiol
- NrdA, Ribonucleotide reductase alpha subunit (COG0209; EC 1.17.4.1): MQE35_RS09605 (WP_255841140.1, 812 aa), MQE35_RS12985 (WP_255841868.1, 596 aa), MQE35_RS13600 (WP_255842002.1, 851 aa)
  a 2'-deoxyribonucleoside 5'-diphosphate + [thioredoxin]-disulfide + H2O = a ribonucleoside 5'-diphosphate + [thioredoxin]-dithiol
- Tdk, Thymidine kinase (COG1435; EC 2.7.1.21): MQE35_RS08260 (WP_255845893.1, 217 aa)
  thymidine + ATP = dTMP + ADP + H(+)
- Udp, Uridine phosphorylase (COG2820; EC 2.4.2.3): MQE35_RS17185 (WP_255842912.1, 289 aa)
  uridine + phosphate = alpha-D-ribose 1-phosphate + uracil
Not found in this genome: DeoA (COG0213), URH1 (COG1957)

Pathway or system: Pyrimidine salvage.
